Organism: Amborella trichopoda
Source: MapMan bin assignment (PLAZA 5.0)

Genes assigned to this bin (2):
- ATR0630G002
- ATR0630G005

MapMan bin: Chromatin organisation > post-translational histone modification > histone acetylation > NuA4 histone acetyltransferase complex > assembly platform > assembly platform component TRA1
Identifier: 12.3.1.1.2.2
Parent bin: Chromatin organisation > post-translational histone modification > histone acetylation > NuA4 histone acetyltransferase complex > assembly platform
